phenylpropanoid biosynthesis in Cladosiphon okamuranus
Subsystem of cokagem C.okamuranus carotenoid curated, a genome-scale metabolic model of Cladosiphon okamuranus. It holds 7 reactions and 10 genes.

- 4-coumarate + CoA + ATP -> 4-coumaroyl-CoA + AMP + diphosphate in the cytosol. 4-Coumarate:CoA ligase (AMP-forming), encoded by (g16417.t1) or (g11358.t1).
- 4-coumaroyl-CoA + NADPH + H+ -> NADP+ + 4-coumaraldehyde + CoA in the cytosol. 4-Hydroxycinnamyl aldehyde:NADP+ oxidoreductase (CoA-cinnamoylating), encoded by (g9388.t1) or (g11845.t1) or (g4809.t1).
- H+ + 4-coumaraldehyde + NADPH -> NADP+ + 4-coumaryl alcohol in the cytosol. 4-Coumaryl alcohol:NADP+ oxidoreductase, encoded by (g9445.t1) or (g13580.t1) or (g10272.t1).
- trans-caffeoyl-CoA + S-adenosyl-L-methionine -> feruloyl-CoA + H+ + S-adenosyl-L-homocysteine in the cytosol. S-Adenosyl-L-methionine:caffeoyl-CoA 3-O-methyltransferase, encoded by g10296.t1.
- NADPH + H+ + feruloyl-CoA -> coniferaldehyde + NADP+ + CoA in the cytosol. Coniferyl aldehyde:NADP+ oxidoreductase (CoA-cinnamoylating), encoded by (g9388.t1) or (g11845.t1) or (g4809.t1).
- S-adenosyl-L-methionine + 5-hydroxy-coniferaldehyde -> H+ + sinapaldehyde + S-adenosyl-L-homocysteine in the cytosol. S-adenosyl-L-methionine:3,4-dihydroxy-trans-cinnamate, encoded by g6411.t1.
- NADPH + H+ + sinapaldehyde -> sinapyl alcohol + NADP+ in the cytosol. Sinapyl alcohol:NADP+ oxidoreductase, encoded by (g9445.t1) or (g13580.t1) or (g10272.t1).